Organism: Chara braunii
Source: MapMan bin assignment (PLAZA 5.0)

Genes assigned to this bin (1):
- CBR_g48619

MapMan bin: Protein homeostasis > protein quality control > ER Quality Control (ERQC) machinery > calnexin/calreticulin chaperone system > UDP-glucose glycoprotein glucosyltransferase (UGGT)
Identifier: 19.1.1.1.2
Parent bin: Protein homeostasis > protein quality control > ER Quality Control (ERQC) machinery > calnexin/calreticulin chaperone system
